One subsystem of EMBL GEMs Mycobacterium mucogenicum CSUR P2099, a genome-scale metabolic model of Mycobacterium mucogenicum CSUR P2099: 4 reactions and 1 gene.
The model file names no subsystems; reactions are grouped by the subsystem or pathway that their identifiers have in BiGG, VMH, KEGG or MetaCyc, so a group may be only a fragment of its pathway.

1. DCPDPS
   Farnesyl diphosphate + 7 Isopentenyl diphosphate => 7 Diphosphate + (E,E,E,E,E,E,E,Z,Z) Decaprenyl diphosphate  (cytosol)

2. UDPDPS2
   Isopentenyl diphosphate + (E,E,E,E,E,E,E,Z,Z) Decaprenyl diphosphate => Diphosphate + Undecaprenyl diphosphate  (cytosol)
   Genes: BN2644_RS06370 [WP_020102084_1]

3. Decaprenyl synthase, EC 2.5.1.91
   Farnesyl diphosphate + 7 Isopentenyl diphosphate => 7 Diphosphate + All trans Decaprenyl diphosphate  (cytosol)

4. Undecaprenyl-diphosphate synthase
   Isopentenyl diphosphate + All trans Decaprenyl diphosphate => Diphosphate + Undecaprenyl diphosphate  (cytosol)
   Genes: BN2644_RS06370 [WP_020102084_1]

Subsystem: Polyprenyl Metabolism